RNA polymerase in Burkholderia cepacia ATCC 25416

Genome GCF_003546465.1 (Betaproteobacteria); 7 of 16 orthologous groups present.

- RpoA, DNA-directed RNA polymerase, alpha subunit/40 kD subunit (COG0202): DM41_RS09220 (WP_006477176.1, 325 aa)
- RpoB, DNA-directed RNA polymerase, beta subunit/140 kD subunit (COG0085): DM41_RS09045 (WP_027788581.1, 1368 aa)
- RpoC, DNA-directed RNA polymerase, beta' subunit/160 kD subunit (COG0086): DM41_RS09050 (WP_021161759.1, 1415 aa)
- RpoD, DNA-directed RNA polymerase, sigma subunit (sigma70/sigma32) (COG0568): DM41_RS05450 (WP_027789088.1, 311 aa), DM41_RS18195 (WP_027787230.1, 362 aa), DM41_RS31570 (WP_027790651.1, 635 aa), DM41_RS34085 (WP_027791084.1, 806 aa), DM41_RS35630 (WP_027791330.1, 513 aa)
- RpoE, DNA-directed RNA polymerase specialized sigma subunit, sigma24 family (COG1595): DM41_RS02540 (WP_027784998.1, 187 aa), DM41_RS07670 (WP_027788777.1, 173 aa), DM41_RS07725 (WP_027788770.1, 293 aa), DM41_RS11795 (WP_027788224.1, 171 aa), DM41_RS13280 (WP_006490873.1, 199 aa), DM41_RS14640 (WP_027787806.1, 169 aa), DM41_RS16845 (WP_027787449.1, 218 aa), DM41_RS17240 (WP_226127201.1, 173 aa), DM41_RS18485 (WP_027787191.1, 213 aa), DM41_RS24125 (WP_027792484.1, 185 aa), DM41_RS28920 (WP_027790201.1, 199 aa), DM41_RS38220 (WP_080981954.1, 254 aa)
- RpoN, DNA-directed RNA polymerase specialized sigma subunit, sigma54 homolog (COG1508): DM41_RS05325 (WP_027789104.1, 501 aa), DM41_RS24350 (WP_027792523.1, 477 aa)
- FliA, DNA-directed RNA polymerase specialized sigma subunit (COG1191): DM41_RS08665 (WP_006484033.1, 244 aa)
Not found in this genome: RpoE (COG3343), RpoEps (COG5503), RpoF (COG1460), RpoZ (COG1758), RPB5 (COG2012), RPB7 (COG1095), RPB9 (COG1594), RPB11 (COG1761), RPC10 (COG1996)
